L-kynurenine degradation in Sphingopyxis panaciterrulae

Class: Amino-acid degradation. Proteins placed by automatic annotation (unreviewed entries).

Sub-pathway: L-alanine and anthranilate from L-kynurenine
Step 1 of 1: kynureninase (EC 3.7.1.3). Genes: kynU (FHR21_001471, A0A7W9B4J2)
  L-kynurenine + H2O = anthranilate + L-alanine + H(+) [RHEA:16813]
  3-hydroxy-L-kynurenine + H2O = 3-hydroxyanthranilate + L-alanine + H(+) [RHEA:25143]
